Pathway: Fructose and mannose metabolism - Neomicrococcus aestuarii
KEGG pathway nae00051
Organism: Neomicrococcus aestuarii (Prokaryotes > Bacteria > Actinomycetota > Neomicrococcus)
Projected from a reference pathway through KEGG orthologs, so not all of it need apply to this organism.
Class: Metabolism > Carbohydrate metabolism

## GDP-Man biosynthesis, Fru-6P => GDP-Man (module M01000, complete in this genome)
1) D-Fructose 6-phosphate <=> D-Mannose 6-phosphate. D-Mannose 6-phosphate <=> D-Fructose 6-phosphate (R00772, EC 5.3.1.8). Catalysed by mannose-6-phosphate isomerase: BHE16_05150.
2) D-Mannose 6-phosphate <=> D-Mannose 1-phosphate (R01818, EC 5.4.2.8). Catalysed by phosphomannomutase: BHE16_04820, BHE16_06285.
3) D-Mannose 1-phosphate => GDP-mannose. GTP + D-Mannose 1-phosphate <=> Diphosphate + GDP-mannose (R00885, EC 2.7.7.13). Catalysed by mannose-1-phosphate guanylyltransferase: BHE16_05420.

## Further reactions
* D-Fructose => D-Fructose 6-phosphate. ATP + D-Fructose <=> ADP + D-Fructose 6-phosphate (R00760, EC 2.7.1.4). Catalysed by fructokinase: BHE16_07970.
* D-Fructose 6-phosphate => D-Fructose 1,6-bisphosphate. ATP + D-Fructose 6-phosphate <=> ADP + D-Fructose 1,6-bisphosphate (R00756, EC 2.7.1.11). Catalysed by ATP-dependent phosphofructokinase / diphosphate-dependent phosphofructokinase: BHE16_11325.
* D-Fructose 1,6-bisphosphate => D-Fructose 6-phosphate. D-Fructose 1,6-bisphosphate + H2O <=> D-Fructose 6-phosphate + Orthophosphate (R00762, EC 3.1.3.11). Catalysed by fructose-1,6-bisphosphatase II: BHE16_05155.
* D-Fructose 6-phosphate <=> D-Fructose 1,6-bisphosphate. Diphosphate + D-Fructose 6-phosphate <=> Orthophosphate + D-Fructose 1,6-bisphosphate (R00764, EC 2.7.1.90). Catalysed by ATP-dependent phosphofructokinase / diphosphate-dependent phosphofructokinase: BHE16_11325.
* D-Fructose 1,6-bisphosphate <=> D-Glyceraldehyde 3-phosphate. D-Fructose 1,6-bisphosphate <=> Glycerone phosphate + D-Glyceraldehyde 3-phosphate (R01068, EC 4.1.2.13). Catalysed by fructose-bisphosphate aldolase, class II: BHE16_07065.
* D-Glyceraldehyde 3-phosphate <=> Glycerone phosphate (R01015, EC 5.3.1.1). Catalysed by triosephosphate isomerase (TIM): BHE16_03150.
* D-Fructose 1-phosphate <=> Glycerone phosphate + D-Glyceraldehyde (R02568, EC 4.1.2.13). Catalysed by fructose-bisphosphate aldolase, class II: BHE16_07065.
* D-Allose 6-phosphate <=> D-Allulose 6-phosphate (R09030, EC 5.3.1.6). Catalysed by ribose 5-phosphate isomerase B: BHE16_02010.

## Modules complete in this genome
* GDP-Man biosynthesis, Fru-6P => GDP-Man (M01000)
